AMP biosynthesis via salvage pathway in Gammaproteobacteria bacterium LSUCC0057

Class: Purine metabolism. Proteins placed by automatic annotation (unreviewed entries).

Sub-pathway: AMP from ADP
Step 1 of 1: adenylate kinase (EC 2.7.4.3). Genes: adk (E3W66_00660, A0A4Y8UI25)
  AMP + ATP = 2 ADP [RHEA:12973]
